EMBL GEMs Shewanella oneidensis MR 1, a genome-scale metabolic model of Shewanella oneidensis MR 1: subsystems with one or two reactions
The model file names no subsystems; reactions are grouped by the subsystem or pathway that their identifiers have in BiGG, VMH, KEGG or MetaCyc, so a group may be only a fragment of its pathway.

PHAs Metabolism
1. 3 Hydroxyacyl ACPCoA Transacylase (3HAACOAT60)
   (R)-3-Hydroxyhexanoyl-[acyl-carrier protein] + CoA <-> Acyl carrier protein + (R)-Hydroxyhexanoyl-CoA  (cytosol)
2. 3R  3 Hydroxyacyl CoANADP oxidoreductase (RHACOAR60), EC 1.1.1.36
   3-Oxohexanoyl-CoA + H+ + NADPH <-> NADP+ + (R)-Hydroxyhexanoyl-CoA  (cytosol)

Tyrosine metabolism
1. 5 carboxymethyl 2 hydroxymuconate delta isomerase (5CM2HMUDI), EC 5.3.3.10
   5-Carboxymethyl-2-hydroxymuconate -> 5-Carboxy-2-oxohept-3-enedioate  (cytosol)
2. 2-hydroxyhepta-2,4-diene-1,7-dioate isomerase (HHDDI)
   2-Hydroxyhepta-2-4-dienedioate <-> 2-Oxohept-3-ene-1,7-dioate  (cytosol)
   Genes: NP_717198.1

Propanoate metabolism
1. Acetyl-CoA synthase (propionate) (ACS2), EC 6.2.1.17
   ATP + CoA + Propionate (n-C3:0) -> AMP + Propanoyl-CoA + Diphosphate  (cytosol)
   Genes: YP_007001348.1
2. (S)-Methylmalonate semialdehyde:NAD+ oxidoreductase (CoA-propanoylating) (MMTSAO), EC 1.2.1.27
   CoA + NAD+ + (S)-Methylmalonate semialdehyde -> CO2 + NADH + Propanoyl-CoA  (cytosol)
   Genes: NP_717289.1

Pyruvate Met
1. Acylphosphatase (2) (ACYP_2), EC 3.6.1.7
   Acetyl phosphate + H2O -> Acetate + H+ + Phosphate  (cytosol)
   Genes: NP_717849.1

Coenzymes and prosthetic groups
1. 4 amino 5 hydroxymethyl 2 methylpyrimidine synthetase (AHMMPS_1)
   5-amino-1-(5-phospho-D-ribosyl)imidazole + H2O -> 4-Amino-5-hydroxymethyl-2-methylpyrimidine + Glycolaldehyde + 0.5 O2 + Phosphate  (cytosol)

Amino Acid Metabolism
1. L-alanine dehydrogenase (ALAD_L), EC 1.4.1.1
   L-Alanine + H2O + NAD+ -> H+ + NADH + Ammonium + Pyruvate  (cytosol)
   Genes: YP_007001355.1
2. Phosphoserine:homoserine phosphotransferase (STPT1)
   L-Homoserine + O-Phospho-L-serine -> O-Phospho-L-homoserine + L-Serine  (cytosol)
   Genes: NP_715819.1

Glycerolipid metabolism
1. Alcohol dehydrogenase  glycerol  NADP (ALCD19y), EC 1.1.1.72
   D-Glyceraldehyde + H+ + NADPH -> Glycerol + NADP+  (cytosol)
   Genes: NP_716530.1
2. D-Glyceraldehyde dehydrogenase (GLYALDDr), EC 1.2.1.3
   D-Glyceraldehyde + H2O + NAD+ -> (R)-Glycerate + 2 H+ + NADH  (cytosol)
   Genes: NP_717977.1

Starch metabolism
1. Amylose hydrolysis by alpha-1,4-amylase (AMYLe)
   199 H2O + Amylose (n=300 repeat units, alpha-1,4-glc) -> 100 D-Glucose + 100 Maltose  (extracellular space)
   Genes: NP_717756.2

Alternate Carbon and Nitrogen source, Amines and Polyamines Metabolism
1. Betaine-aldehyde dehydrogenase (BETALDHy), EC 1.2.1.8
   Betaine aldehyde + H2O + NADP+ -> Glycine betaine + 2 H+ + NADPH  (cytosol)
2. CHOLINE-SULFATASE-RXN (CHOLSH), EC 3.1.6.6
   H2O + Choline sulfate -> Choline + H+ + Sulfate  (cytosol)

Cellulose Metabolism
1. Cellobiose phosphorylase (CEPA), EC 2.4.1.20
   Phosphate + Cellobiose <-> D-Glucose 1-phosphate + D-Glucose  (cytosol)

Other Amino Acid Metabolism
1. Choline dehydrogenase (CHOLD), EC 1.1.1.1
   Choline + NAD+ -> Betaine aldehyde + H+ + NADH  (cytosol)
   Genes: NP_717107.1 or NP_717739.1

Transport, ABC system
1. Choline sulfate ABC transporter (CHOLSabc)
   ATP [cytosol] + H2O [cytosol] + Choline sulfate [periplasm] -> ADP [cytosol] + H+ [cytosol] + Phosphate [cytosol] + Choline sulfate [cytosol]

Folate biosynthesis
1. Dihydroneopterin aldolase (DHNPA_1)
   Dihydroneopterin -> Glycolaldehyde + 2 Amino 4 hydroxy 6 hydroxymethyl 7 8 dihydropteridine  (cytosol)
   Genes: NP_716914.1

Riboflavin metabolism
1. GTP cyclohydrolase II (GTPCII)
   GTP + 3 H2O -> Formate + 2 H+ + Diphosphate + 2 5 Diamino 6 hydroxy 4 5 phosphoribosylamino pyrimidine  (cytosol)
   Genes: NP_718403.1 or NP_719016.1
2. Diaminohydroxyphosphoribosylaminopyrimidine deaminase (DHPPDA)
   H+ + H2O + 2 5 Diamino 6 hydroxy 4 5 phosphoribosylamino pyrimidine -> 5-Amino-6-(5'-phosphoribosylamino)uracil + Ammonium  (cytosol)
   Genes: NP_719018.1

Tetrahydrobiopterin
1. 6,7-dihydropteridine reductase (DHPR), EC 1.5.1.34
   H+ + NADH + 6,7-Dihydrobiopterin -> NAD+ + Tetrahydrobiopterin  (cytosol)
   Genes: NP_719255.1

Valine, leucine and isoleucine degradation
1. 3-hydroxyacyl-CoA dehydratase (3-hydroxyisobutyryl-CoA) (mitochondria) (ECOAH12), EC 4.2.1.17
   H2O + 2-Methylprop-2-enoyl-CoA -> (S)-3-Hydroxyisobutyryl-CoA  (cytosol)

Fructose and mannose metabolism
1. D Fructose 1 phosphate D glyceraldehyde 3 phosphate lyase (FBA2), EC 4.1.2.13
   D-Fructose 1-phosphate <-> Dihydroxyacetone phosphate + D-Glyceraldehyde  (cytosol)

Methane metabolism
1. Formate dehydrogenase (FDH), EC 1.2.1.2
   Formate + NAD+ -> CO2 + NADH  (cytosol)
   Genes: NP_715744.1 and NP_715746.1 and NP_720031.1

Wood Ljungadhl Pathway
1. Formate Dehydrogenase(Ferredoxin dependent) (FDH7)
   CO2 + H+ + Ferredoxin (reduced form 4:2) -> Formate + Ferredoxin (oxidized form 4:2)  (cytosol)
   Genes: NP_716617.1 or NP_719592.1

Iron uptake and metabolism
1. Flavodoxin reductase (NADPH) (FLDR2)
   2 Flavodoxin semi oxidized + NADPH -> 2 Flavodoxin reduced + H+ + NADP+  (cytosol)
   Genes: NP_716378.1 and NP_717920.1

TCA cycle
1. FRD5, EC 1.3.99.1
   Fumarate + Menaquinol 6 -> Succinate + Menaquinone 6  (cytosol)
   Genes: NP_716034.1 and NP_716036.1 and NP_716037.1
2. Pyruvate dehydrogenase (dihydrolipoamide dehydrogenase) reversible (PDHcr), EC 1.8.1.4
   NAD+ + Dihydrolipoamide -> H+ + NADH + Lipoamide  (cytosol)

Central Metabolism
1. Glycerol-3-phosphate dehydrogenase (FAD) (G3PD), EC 1.1.99.5
   FAD + Glycerol 3-phosphate -> Dihydroxyacetone phosphate + FADH2  (cytosol)
   Genes: NP_716607.1
2. 3-oxoacid CoA-transferase (Succinyl-CoA: acetoacetate) (OCOAT1), EC 2.8.3.5
   Acetoacetate + Succinyl-CoA -> Acetoacetyl-CoA + Succinate  (cytosol)
   Genes: NP_717499.1 or NP_717500.1 or (NP_717499.1 and NP_717500.1)

Glyoxylate and dicarboxylate metabolism
1. Glycolate oxidase (GLYCTO1), EC 1.1.3.15
   Glycolate + O2 -> Glyoxylate + Hydrogen peroxide  (cytosol)
   Genes: NP_717305.1 or NP_718227.1
2. Glyoxylate oxidase (GLXO1)
   Glyoxylate + H2O + NAD+ -> 2 H+ + NADH + Oxalate  (cytosol)
   Genes: NP_717977.1

Glycogen Metabolism
1. Glycogen hydrolysis by samylases (GLYCOe)
   1124 H2O + Glycogen (n=1500 repeat units) (glc alpha 1,4/6 glc) -> 750 D-Glucose + 375 Maltose  (extracellular space)
   Genes: NP_717756.2

Calvin cycle/Pentose phosphate pathway
1. Glyoxalase I; Ni-dependent (GLYOX_1), EC 4.4.1.5
   (R)-S-Lactoylglutathione <-> Reduced glutathione + Methylglyoxal  (cytosol)
   Genes: NP_717647.1

Glutathione metabolism
1. Glutathione peridoxase (GTHPi), EC 1.11.1.9
   2 Reduced glutathione + Hydrogen peroxide -> Oxidized glutathione + 2 H2O  (cytosol)
   Genes: NP_717176.1 or NP_718903.1

Butanoate metabolism
1. HCO3 equilibration reaction (HCO3E), EC 4.2.1.1
   CO2 + H2O <-> H+ + Bicarbonate  (cytosol)
   Genes: NP_718061.1 (can also be spontaneous)

Terpenoid backbone biosynthesis
1. Hydroxymethylglutaryl-CoA lyase (HMGL), EC 4.1.3.4
   Hydroxymethylglutaryl CoA -> Acetoacetate + Acetyl-CoA  (cytosol)
   Genes: NP_717501.1

Respiratory chain
1. HYDA1
   2 H+ [cytosol] + H2 [extracellular space] + Menaquinone 6 [cytosol] -> 2 H+ [extracellular space] + Menaquinol 6 [cytosol]
   Genes: NP_717699.1 and NP_717700.1 and NP_717701.1 and NP_717702.1
2. LDH D1 (LDH_D1)
   D-Lactate + Menaquinone 6 -> Pyruvate + Menaquinol 6  (cytosol)
   Genes: NP_717138.2

Citrate cycle (TCA cycle)
1. Isocitrate dehydrogenase (NAD) (ICDHx), EC 1.1.1.41
   Isocitrate + NAD+ <-> 2-Oxoglutarate + CO2 + NADH  (cytosol)
   Genes: NP_717154.1

Starch and sucrose metabolism
1. Alpha glucosidase (MALT), EC 3.2.1.20
   H2O + Maltose -> 2 D-Glucose  (cytosol)
   Genes: NP_717811.1

Polyprenyl Metabolism
1. 2C-methyl-D-erythritol 2,4 cyclodiphosphate dehydratase (MECDPDH)
   2-C-methyl-D-erythritol 2,4-cyclodiphosphate + H+ -> 1-hydroxy-2-methyl-2-(E)-butenyl 4-diphosphate + H2O  (cytosol)
   Genes: NP_718866.1

Inositol phosphate metabolism
1. Myo Inositol 1 phosphate synthase (MI1PS), EC 5.5.1.4
   D-Glucose 6-phosphate -> 1D-myo-Inositol 1-phosphate  (cytosol)

Oxidoreduction of electron transfer metabolites
1. NADH dehydrogenase (ubiquinone-8 & 3.5 protons) (NADH6), EC 1.6.5.3
   4.5 H+ [cytosol] + NADH [cytosol] + Ubiquinone-8 [cytosol] -> NAD+ [cytosol] + Ubiquinol-8 [cytosol] + 3.5 H+ [extracellular space]
   Genes: NP_716637.1 and NP_716638.1 and NP_716639.1 and NP_716640.1 and NP_716641.1 and NP_716642.1 and NP_716643.1 and NP_716644.1 and NP_716645.1 and NP_716646.1 and NP_716647.1 and NP_716648.1 and NP_716649.1
2. Succinyl-coA reductase (NADPH) (SSCOARy), EC 1.2.1.76
   H+ + NADPH + Succinyl-CoA <-> CoA + NADP+ + Succinic semialdehyde  (cytosol)
   Genes: NP_716898.1

Other
1. Ammomnium proton dissociation (NH3c)
   H+ + Ammonia <-> Ammonium  (cytosol)
   Genes: none (spontaneous)

Biomass and maintenance functions
1. Nucleoside-triphosphatase (ATP) (NTP1), EC 3.6.4.9
   ATP + H2O -> ADP + H+ + Phosphate  (cytosol)
   Genes: NP_716224.1 or NP_716751.1 or NP_716822.2 or NP_717864.1
2. ATP maintenance requirement (ATPM), EC 3.6.1.15, 3.6.1.3, 3.6.1.5
   ATP + H2O -> ADP + H+ + Phosphate  (cytosol)
   Genes: none (spontaneous)

Nitrite metabolism
1. NTRARz
   Nitrate + Reduced thioredoxin -> H2O + Nitrite + Oxidized thioredoxin  (cytosol)
   Genes: YP_007001369.1

Aromatic Acid Breakdown
1. Phenylacetic acid transport via outer membrane porin (PACt1)
   Phenylacetic acid [extracellular space] <-> Phenylacetic acid [periplasm]
   Genes: NP_715952.1 or NP_717267.1 or NP_718625.1

Gluconeogenesis
1. Pyruvate dehydrogenase (lipoamide) (PDHa), EC 1.2.4.1
   H+ + Pyruvate + Lipoamide -> CO2 + S-Acetyldihydrolipoamide  (cytosol)
   Genes: NP_716061.1
2. Pyruvate dehydrogenase (dihydrolipoamide) reversible (PDHbr), EC 2.3.1.12
   CoA + S-Acetyldihydrolipoamide <-> Acetyl-CoA + Dihydrolipoamide  (cytosol)

Homogentisate Pathway
1. L-Phenylalanine,tetrahydrobiopterin:oxygen oxidoreductase (4-hydroxylating) Phenylalanine, tyrosine and tryptophan biosynthesis EC:1.14.16.1 (PHETHPTOX)
   O2 + L-Phenylalanine + Tetrahydrobiopterin -> H2O + L-Tyrosine + 6,7-Dihydrobiopterin  (cytosol)
   Genes: NP_717277.1

Alternate Carbon source
1. Raffinose hydrolase (RAFHpp), EC 3.2.1.26
   H2O + Raffinose -> D-Fructose + Melibiose  (periplasm)

Glycine, serine and threonine metabolism
1. SER AL (SER_AL), EC 4.3.1.19
   L-Serine -> H+ + Pyruvate + Ammonia  (cytosol)
   Genes: NP_719868.1

Alanine, aspartate and glutamate metabolism
1. Serine-pyruvate aminotransferase (SPTc), EC 2.6.1.51
   Pyruvate + L-Serine <-> L-Alanine + Hydroxypyruvate  (cytosol)
   Genes: NP_719867.2

Aromatic Compound degradation
1. Succinyl:benzoate CoA transferase (SUCBZT1)
   4 H+ + Succinyl-CoA + Benzoate <-> Succinate + Benzoyl-CoA  (cytosol)
   Genes: NP_717318.1
2. Succinyl:4-hydroxybenzoate CoA transferase (SUCBZT2)
   4-Hydroxybenzoate + Succinyl-CoA <-> Succinate + 4 hydroxybenoyl CoA  (cytosol)
   Genes: NP_717318.1

SUCC transport
1. Succinate transport via ABC system (SUCCabc)
   ATP [cytosol] + H2O [cytosol] + Succinate [extracellular space] -> ADP [cytosol] + H+ [cytosol] + Phosphate [cytosol] + Succinate [cytosol]
   Genes: NP_718694.1

FUM transport
1. Succinate:fumarate antiporter (SUCFUMt)
   Succinate [cytosol] + Fumarate [extracellular space] <-> Fumarate [cytosol] + Succinate [extracellular space]
   Genes: NP_719940.1

Phosphate and sulfur
1. Sulfite reductase  NADPH2 (SULR_1), EC 1.8.1.2
   4 H+ + 3 NADPH + Sulfite -> 3 H2O + Hydrogen sulfide + 3 NADP+  (cytosol)
   Genes: NP_717233.1 or NP_719276.1

Lipopolysaccharide biosynthesis
1. DTDP-4-dehydrorhamnose reductase (TDPDRRr), EC 1.1.1.133
   DTDP-L-rhamnose + NADP+ <-> DTDP-4-dehydro-6-deoxy-L-mannose + H+ + NADPH  (cytosol)
   Genes: NP_717264.1

Cofactor and Prosthetic Group Metabolism
1. Hydrogen peroxide reductase (thioredoxin) (THIORDXi), EC 1.11.1.16
   Hydrogen peroxide + Reduced thioredoxin -> 2 H2O + Oxidized thioredoxin  (cytosol)
   Genes: (NP_716044.1 and NP_717485.1) or (NP_716089.1 and NP_717485.1)

Tryptophan metabolism
1. Tryptophan transaminase (TRPTA), EC 2.6.1.27
   2-Oxoglutarate + L-Tryptophan <-> L-Glutamate + Indolepyruvate  (cytosol)
   Genes: NP_717878.1

Nucleotides and nucleic acids
1. Uricase (URIC), EC 1.7.3.3
   2 H2O + O2 + Urate -> Allantoin + CO2 + Hydrogen peroxide  (cytosol)